Gut microbiome atlas model msp_1381: Valine, leucine and isoleucine biosynthesis
Organism: Agathobaculum sp. Marseille-P4005 (metagenomic species pangenome msp_1381)
3 reactions.
The model file names no subsystems; reactions are grouped by the subsystem or pathway that their identifiers have in BiGG, VMH, KEGG or MetaCyc, so a group may be only a fragment of its pathway.

1. rxn00735, EC 1.1.1.85
   NADH + CO2 + 2-Oxobutyrate ⇌ NAD + D-erythro-3-Methylmalate  (cytosol)

2. 3-Carboxy-3-hydroxy-4-methylpentanoate 3-methyl-2-oxobutanoate-lyase (rxn00902), EC 2.3.3.13, 4.1.3.12
   H2O + Acetyl-CoA + 3-Methyl-2-oxobutanoate → CoA + H+ + 2-Isopropylmalate  (cytosol)

3. 3-Isopropylmalate:NAD+ oxidoreductase (rxn03062), EC 1.1.1.85
   NAD + 3-Isopropylmalate ⇌ NADH + H+ + 2-isopropyl-3-oxosuccinate  (cytosol)